MapMan bin: Chromatin organisation > nucleosome remodeling > CHD chromatin remodeling activities > CHD3-type chromatin remodeling factor (PKL/PKR)
Species: Eragrostis curvula
Database: MapMan bin assignment (PLAZA 5.0)
Identifier: 12.4.7.2
Parent bin: Chromatin organisation > nucleosome remodeling > CHD chromatin remodeling activities

Genes assigned to this bin (2):
- EJB05_19642
- EJB05_45935
